Pathway: Thiamine metabolism - Providencia hangzhouensis
KEGG pathway phag00730
Organism: Providencia hangzhouensis (Prokaryotes > Bacteria > Enterobacteria > Providencia)
Projected from a reference pathway through KEGG orthologs, so not all of it need apply to this organism.
Class: Metabolism > Metabolism of cofactors and vitamins

Thiamine biosynthesis, prokaryotes, AIR (+ DXP/tyrosine) => TMP/TPP (module M00127, complete in this genome):
Step 1: Sulfur-carrier protein => Adenylyl-[sulfur-carrier protein]. Sulfur-carrier protein + ATP <=> Adenylyl-[sulfur-carrier protein] + Diphosphate (R07459, EC 2.7.7.73). Catalysed by sulfur carrier protein ThiS adenylyltransferase: PZ638_01800.
Step 2: Adenylyl-[sulfur-carrier protein] => Thiocarboxy-[sulfur-carrier protein]. [Enzyme]-S-sulfanylcysteine + Adenylyl-[sulfur-carrier protein] + Reduced acceptor <=> AMP + Thiocarboxy-[sulfur-carrier protein] + [Enzyme]-cysteine + Acceptor (R07461, EC 2.8.1.4). Catalysed by tRNA uracil 4-sulfurtransferase: thiI (PZ638_03555).
Step 3: New starting compound: L-Tyrosine => Iminoglycine. L-Tyrosine + S-Adenosyl-L-methionine + Reduced acceptor <=> Iminoglycine + 4-Cresol + 5'-Deoxyadenosine + L-Methionine + Acceptor (R10246, EC 4.1.99.19). Catalysed by 2-iminoacetate synthase: thiH (PZ638_01785).
Step 4: 1-Deoxy-D-xylulose 5-phosphate + Iminoglycine + Thiocarboxy-[sulfur-carrier protein] => 2-[(2R,5Z)-2-Carboxy-4-methylthiazol-5(2H)-ylidene]ethyl phosphate. 1-Deoxy-D-xylulose 5-phosphate + Iminoglycine + Thiocarboxy-[sulfur-carrier protein] <=> 2-[(2R,5Z)-2-Carboxy-4-methylthiazol-5(2H)-ylidene]ethyl phosphate + Sulfur-carrier protein + 2 H2O (R10247, EC 2.8.1.10). Catalysed by thiazole synthase: PZ638_01790.
Step 5: 2-[(2R,5Z)-2-Carboxy-4-methylthiazol-5(2H)-ylidene]ethyl phosphate => 2-(2-Carboxy-4-methylthiazol-5-yl)ethyl phosphate. Reaction R09977. No gene is listed for this step.
Step 6: New starting compound: Aminoimidazole ribotide => 4-Amino-2-methyl-5-(phosphooxymethyl)pyrimidine. Aminoimidazole ribotide + S-Adenosyl-L-methionine <=> 4-Amino-2-methyl-5-(phosphooxymethyl)pyrimidine + 5'-Deoxyadenosine + L-Methionine + Formate + CO (R03472, EC 4.1.99.17). Catalysed by phosphomethylpyrimidine synthase: thiC (PZ638_01810).
Step 7: 4-Amino-2-methyl-5-(phosphooxymethyl)pyrimidine => 4-Amino-5-hydroxymethyl-2-methylpyrimidine diphosphate. ATP + 4-Amino-2-methyl-5-(phosphooxymethyl)pyrimidine <=> ADP + 4-Amino-5-hydroxymethyl-2-methylpyrimidine diphosphate (R04509, EC 2.7.4.7). Catalysed by hydroxymethylpyrimidine/phosphomethylpyrimidine kinase: thiD (PZ638_09390).
Step 8: 4-Amino-5-hydroxymethyl-2-methylpyrimidine diphosphate + 2-(2-Carboxy-4-methylthiazol-5-yl)ethyl phosphate => Thiamin monophosphate. 4-Amino-5-hydroxymethyl-2-methylpyrimidine diphosphate + 2-(2-Carboxy-4-methylthiazol-5-yl)ethyl phosphate <=> Thiamin monophosphate + Diphosphate + CO2 (R10712, EC 2.5.1.3). Catalysed by thiamine-phosphate pyrophosphorylase: thiE (PZ638_01805).
Step 9: Thiamin monophosphate => Thiamin diphosphate. ATP + Thiamin monophosphate <=> ADP + Thiamin diphosphate (R00617, EC 2.7.4.16). Catalysed by thiamine-monophosphate kinase: thiL (PZ638_03470).

Thiamine salvage pathway, HMP/HET => TMP (module M00899, complete in this genome):
Step 1: 5-(2-Hydroxyethyl)-4-methylthiazole => 4-Methyl-5-(2-phosphooxyethyl)thiazole. ATP + 5-(2-Hydroxyethyl)-4-methylthiazole <=> ADP + 4-Methyl-5-(2-phosphooxyethyl)thiazole (R04448, EC 2.7.1.50). Catalysed by hydroxyethylthiazole kinase: thiM (PZ638_20595).
Step 2: New starting compound: 4-Amino-5-hydroxymethyl-2-methylpyrimidine => 4-Amino-2-methyl-5-(phosphooxymethyl)pyrimidine. ATP + 4-Amino-5-hydroxymethyl-2-methylpyrimidine <=> ADP + 4-Amino-2-methyl-5-(phosphooxymethyl)pyrimidine (R03471, EC 2.7.1.49). Catalysed by hydroxymethylpyrimidine/phosphomethylpyrimidine kinase: thiD.
Step 3: 4-Amino-2-methyl-5-(phosphooxymethyl)pyrimidine => 4-Amino-5-hydroxymethyl-2-methylpyrimidine diphosphate. Reaction R04509 (thiD), as in step 7 of module M00127.
Step 4: 4-Amino-5-hydroxymethyl-2-methylpyrimidine diphosphate + 4-Methyl-5-(2-phosphooxyethyl)thiazole => Thiamin monophosphate. 4-Amino-5-hydroxymethyl-2-methylpyrimidine diphosphate + 4-Methyl-5-(2-phosphooxyethyl)thiazole <=> Diphosphate + Thiamin monophosphate (R03223, EC 2.5.1.3). Catalysed by thiamine-phosphate pyrophosphorylase: thiE.

Further reactions:
Thiamin monophosphate => Thiamine. Thiamin monophosphate + H2O <=> Thiamine + Orthophosphate (R02135, EC 3.1.3.1, 3.1.3.100). Catalysed by alkaline phosphatase: phoA (PZ638_02885); ribosome biogenesis GTPase / thiamine phosphate phosphatase: rsgA (PZ638_19370).
Thiamin diphosphate => Thiamin monophosphate. Thiamin diphosphate + H2O <=> Thiamin monophosphate + Orthophosphate (R00615, EC 3.6.1.-). Catalysed by ribosome biogenesis GTPase / thiamine phosphate phosphatase: rsgA.
Thiamin diphosphate => Thiamin triphosphate. Thiamin diphosphate + ADP <=> Thiamin triphosphate + AMP (R11319, EC 2.7.4.3). Catalysed by adenylate kinase: adk (PZ638_05220).
Thiamine => Thiamin monophosphate. ATP + Thiamine <=> ADP + Thiamin monophosphate (R02134, EC 2.7.1.89). Catalysed by thiamine kinase: PZ638_09045.
D-Glyceraldehyde 3-phosphate + Pyruvate => 1-Deoxy-D-xylulose 5-phosphate. Pyruvate + D-Glyceraldehyde 3-phosphate <=> 1-Deoxy-D-xylulose 5-phosphate + CO2 (R05636, EC 2.2.1.7). Catalysed by 1-deoxy-D-xylulose-5-phosphate synthase: dxs (PZ638_03540).
[Enzyme]-cysteine + L-Cysteine => [Enzyme]-S-sulfanylcysteine. [Enzyme]-cysteine + L-Cysteine <=> [Enzyme]-S-sulfanylcysteine + L-Alanine (R07460, EC 2.8.1.7). Catalysed by cysteine desulfurase: PZ638_07520.

Modules complete in this genome:
Thiamine biosynthesis, prokaryotes, AIR (+ DXP/tyrosine) => TMP/TPP (M00127)
Thiamine salvage pathway, HMP/HET => TMP (M00899)
